A KEGG organism pathway
Organism: Gordonia insulae (Prokaryotes > Bacteria > Actinomycetota > Gordonia)
Projected from a reference pathway through KEGG orthologs, so not all of it need apply to this organism.

## Genes
- trpE (D7316_00339): Anthranilate synthase component 1 [K01657; EC 4.1.3.27]
- aroG_1 (D7316_00252): Phospho-2-dehydro-3-deoxyheptonate aldolase AroG [K01626; EC 2.5.1.54]
- aroG_2 (D7316_01592): Phospho-2-dehydro-3-deoxyheptonate aldolase, Phe-sensitive [K01626; EC 2.5.1.54]
- kdpE (D7316_04401): Transcriptional regulatory protein KdpE [K07667]
- gadB (D7316_05242): Glutamate decarboxylase [K01580; EC 4.1.1.15]
- braC (D7316_00392): Leucine-, isoleucine-, valine-, threonine-, and alanine-binding protein [K01999]
- D7316_01980: hypothetical protein [K01999]
- D7316_02058: hypothetical protein [K01999]
- D7316_02170: hypothetical protein [K01999]
- D7316_02463: hypothetical protein [K01999]
- D7316_02471: hypothetical protein [K01999]
- D7316_04141: hypothetical protein [K01999]
- D7316_04860: hypothetical protein [K01999]
- livH_1 (D7316_00393): High-affinity branched-chain amino acid transport system permease protein LivH [K01997]
- D7316_00394: hypothetical protein [K01998]
- lptB_1 (D7316_00395): Lipopolysaccharide export system ATP-binding protein LptB [K01995]
- lptB_4 (D7316_02381): Lipopolysaccharide export system ATP-binding protein LptB [K01995]
- lptB_6 (D7316_04143): Lipopolysaccharide export system ATP-binding protein LptB [K01995]
- livF_1 (D7316_00396): High-affinity branched-chain amino acid transport ATP-binding protein LivF [K01996]
- livF_2 (D7316_01982): High-affinity branched-chain amino acid transport ATP-binding protein LivF [K01996]
- livF_3 (D7316_02059): High-affinity branched-chain amino acid transport ATP-binding protein LivF [K01996]
- livF_4 (D7316_02171): High-affinity branched-chain amino acid transport ATP-binding protein LivF [K01996]
- livF_5 (D7316_02380): High-affinity branched-chain amino acid transport ATP-binding protein LivF [K01996]
- livF_6 (D7316_02470): High-affinity branched-chain amino acid transport ATP-binding protein LivF [K01996]
- livF_7 (D7316_04144): High-affinity branched-chain amino acid transport ATP-binding protein LivF [K01996]
- livF_8 (D7316_04862): High-affinity branched-chain amino acid transport ATP-binding protein LivF [K01996]
- D7316_00243: Long-chain-fatty-acid--CoA ligase FadD15 [K01897; EC 6.2.1.3]
- D7316_00501: Long-chain-fatty-acid--CoA ligase FadD15 [K01897; EC 6.2.1.3]
- lcfB_3 (D7316_01719): Long-chain-fatty-acid--CoA ligase [K01897; EC 6.2.1.3]
- menE_1 (D7316_02001): 2-succinylbenzoate--CoA ligase [K01897; EC 6.2.1.3]
- D7316_02070: Long-chain-fatty-acid--CoA ligase FadD13 [K01897; EC 6.2.1.3]
- lcfB_5 (D7316_02088): Long-chain-fatty-acid--CoA ligase [K01897; EC 6.2.1.3]
- lcfB_8 (D7316_02232): Long-chain-fatty-acid--CoA ligase [K01897; EC 6.2.1.3]
- lcfB_9 (D7316_02286): Long-chain-fatty-acid--CoA ligase [K01897; EC 6.2.1.3]
- lcfB_10 (D7316_02406): Long-chain-fatty-acid--CoA ligase [K01897; EC 6.2.1.3]
- menE_4 (D7316_02521): 2-succinylbenzoate--CoA ligase [K01897; EC 6.2.1.3]
- lcfB_13 (D7316_03117): Long-chain-fatty-acid--CoA ligase [K01897; EC 6.2.1.3]
- lcfB_14 (D7316_03120): Long-chain-fatty-acid--CoA ligase [K01897; EC 6.2.1.3]
- lcfB_16 (D7316_03678): Long-chain-fatty-acid--CoA ligase [K01897; EC 6.2.1.3]
- lcfB_17 (D7316_03690): Long-chain-fatty-acid--CoA ligase [K01897; EC 6.2.1.3]
- crp (D7316_04039): CRP-like cAMP-activated global transcriptional regulator [K10914]
- ribD (D7316_00877): Riboflavin biosynthesis protein RibD [K11752; EC 3.5.4.26, 1.1.1.193]
- D7316_00831: putative lipoprotein [K02035]
- appA_1 (D7316_02857): Oligopeptide-binding protein AppA [K02035]
- appA_2 (D7316_03670): Oligopeptide-binding protein AppA [K02035]
- gsiB_1 (D7316_03700): Glutathione-binding protein GsiB [K02035]
- dppA (D7316_03846): Periplasmic dipeptide transport protein [K02035]
- gsiB_2 (D7316_04366): Glutathione-binding protein GsiB [K02035]
- nikA (D7316_04614): Nickel-binding periplasmic protein [K02035]
- sapA (D7316_04685): Peptide transport periplasmic protein SapA [K02035]
- dppB_1 (D7316_02858): Dipeptide transport system permease protein DppB [K02033]
- gsiC_1 (D7316_03669): Glutathione transport system permease protein GsiC [K02033]
- dppB_2 (D7316_03701): Dipeptide transport system permease protein DppB [K02033]
- nikB (D7316_03847): Nickel transport system permease protein NikB [K02033]
- gsiC_2 (D7316_04367): Glutathione transport system permease protein GsiC [K02033]
- gsiC_3 (D7316_04615): Glutathione transport system permease protein GsiC [K02033]
- gsiC_4 (D7316_04687): Glutathione transport system permease protein GsiC [K02033]
- gsiD_1 (D7316_02859): Glutathione transport system permease protein GsiD [K02034]
- gsiD_2 (D7316_03668): Glutathione transport system permease protein GsiD [K02034]
- ddpC_1 (D7316_03702): putative D,D-dipeptide transport system permease protein DdpC [K02034]
- gsiD_3 (D7316_03848): Glutathione transport system permease protein GsiD [K02034]
- ddpC_2 (D7316_04368): putative D,D-dipeptide transport system permease protein DdpC [K02034]
- gsiD_4 (D7316_04616): Glutathione transport system permease protein GsiD [K02034]
- gsiD_5 (D7316_04688): Glutathione transport system permease protein GsiD [K02034]
- gsiA_1 (D7316_02860): Glutathione import ATP-binding protein GsiA [K02031, K02032]
- gsiA_2 (D7316_03667): Glutathione import ATP-binding protein GsiA [K02031, K02032]
- gsiA_3 (D7316_03703): Glutathione import ATP-binding protein GsiA [K02031, K02032]
- oppD (D7316_03849): Oligopeptide transport ATP-binding protein OppD [K02031]
- gsiA_4 (D7316_04369): Glutathione import ATP-binding protein GsiA [K02031, K02032]
- gsiA_5 (D7316_04617): Glutathione import ATP-binding protein GsiA [K02031, K02032]
- gsiA_6 (D7316_04689): Glutathione import ATP-binding protein GsiA [K02031, K02032]
- oppF (D7316_03850): Oligopeptide transport ATP-binding protein OppF [K02032]
- yidC (D7316_03631): Membrane protein insertase YidC [K03217]
- secE (D7316_04779): Protein translocase subunit SecE [K03073]
- secG (D7316_00889): putative protein-export membrane protein SecG [K03075]
- secY (D7316_05016): Protein translocase subunit SecY [K03076]
- D7316_00828: hypothetical protein [K03210]
- secA_1 (D7316_01258): Protein translocase subunit SecA [K03070; EC 7.4.2.8]
- secA_2 (D7316_05069): Protein translocase subunit SecA [K03070; EC 7.4.2.8]
- ftsY (D7316_00590): Signal recognition particle receptor FtsY [K03110]
- ffh (D7316_00596): Signal recognition particle protein [K03106; EC 3.6.5.4]
- plcA (D7316_01625): Phospholipase C 1 [K01114; EC 3.1.4.3]

## Compounds on the reference map, across all species
Oxygen; Orthophosphate; Sulfate; Succinate semialdehyde; 4-Aminobutanoate; L-Noradrenaline; L-Adrenaline; L-Fucose; N-Butyryl-L-homoserine lactone; N-(3-Oxooctanoyl)homoserine lactone; N-Heptanoylhomoserine lactone; N-(3-Hydroxy-7-cis-tetradecenoyl)homoserine lactone; 2-Heptyl-3-hydroxy-quinolone; AI-2; 3',5'-Cyclic diGMP; CAI-1; N-Acyl-L-homoserine lactone; cis-11-Methyl-2-dodecenoic acid; 2-Heptyl-4(1H)-quinolone; N-(4-Coumaroyl)-L-homoserine lactone; (4S)-4-Hydroxy-5-phosphooxypentane-2,3-dione; N-(3-Hydroxybutanoyl)-L-homoserine lactone; N-Hexanoyl-L-homoserine lactone; N-(3-Oxohexanoyl)-L-homoserine lactone; N-Octanoyl-L-homoserine lactone; N-3-Hydroxyoctanoyl-L-homoserine lactone; N-3-Oxo-dodecanoyl-L-homoserine lactone; cis-2-Dodecenoic acid; AIP-1; CSP; CSP; Blp; SHP2; SHP3; cCF10; iCF10; cAD1; iAD1; ComX pheromone; PhrA pentapeptide; PhrC pentapeptide; PhrE pentapeptide; PhrF pentapeptide; PhrG pentapeptide; PhrH pentapeptide; PhrK pentapeptide; NprX peptide; PapR peptide; AIP-2; AIP-3; AIP-4; AgrD peptide; AgrD1 peptide; GBAP; R-THMF

This pathway is Quorum sensing - Gordonia insulae.
KEGG pathway gom02024
Class: Cellular Processes > Cellular community - prokaryotes

Quorum sensing (QS) is a regulatory system that allows bacteria to share information about cell density and adjust gene expression accordingly. All QS bacteria produce and release chemical signal molecules called autoinducers (AIs) that increase in concentration as a function of cell density. The most commonly studied AIs belong to one of the following three categories: acylated homoserine lactones, also referred to as AI-1, used by Gram-negative bacteria; peptide signals, used by Gram-positive bacteria; and AI-2, used by both Gram-negative and Gram-positive bacteria. QS can be divided into at least 4 steps: production of AIs by the bacterial cell; release of AIs, either actively or passively, into the surrounding environment; recognition of AIs by specific receptors; and leading to changes in gene regulation once they exceed a threshold concentration. The processes controlled by QS include virulence, competence, conjugation, antibiotic production, motility, sporulation, and biofilm formation.

## Related pathways
- Flagellar assembly
